Organism: Fragaria vesca
Source: MapMan bin assignment (PLAZA 5.0)

Genes assigned to this bin (1):
- FvH4_1g24470

MapMan bin: Multi-process regulation > phosphatidylinositol and inositol phosphate system > degradation > inositol-polyphosphate 1-phosphatase (SAL)
Identifier: 27.5.2.3
Parent bin: Multi-process regulation > phosphatidylinositol and inositol phosphate system > degradation
